Organism: Sequoiadendron giganteum
Source: MapMan bin assignment (PLAZA 5.0)

Genes assigned to this bin (1):
- SEGI_10547

MapMan bin: Protein homeostasis > protein quality control > ER Quality Control (ERQC) machinery > BiP chaperone system > ERdj3B-BiP-SDF2 chaperone complex > co-chaperone component ERdj3a
Identifier: 19.1.1.2.1.2
Parent bin: Protein homeostasis > protein quality control > ER Quality Control (ERQC) machinery > BiP chaperone system > ERdj3B-BiP-SDF2 chaperone complex
